Organism: Triticum turgidum
Source: MapMan bin assignment (PLAZA 5.0)

Polypeptide (19):
TRITD1Bv1G206090, TRITD4Bv1G026300, TRITD1Av1G216250, TRITD6Av1G224900, TRITD2Av1G194720, TRITD2Bv1G164150, TRITD5Av1G206860, TRITD2Av1G069550, TRITD2Bv1G074000, TRITD2Av1G201380, TRITD7Av1G071860, TRITD5Bv1G203020, TRITD5Av1G206750, TRITD7Bv1G048090, TRITD2Bv1G002950, TRITD5Bv1G134280, TRITD6Bv1G225100, TRITD1Bv1G154860, TRITD7Bv1G231930

MapMan bin: Phytohormone action > signalling peptides > CRP (cysteine-rich-peptide) category > GASA/GAST-peptide activity
Identifier: 11.10.2.1
Parent bin: Phytohormone action > signalling peptides > CRP (cysteine-rich-peptide) category
Child terms with annotated genes: Phytohormone action > signalling peptides > CRP (cysteine-rich-peptide) category > GASA/GAST-peptide activity > GASA-precursor polypeptide (19)
